Coenzyme A biosynthesis in Franconibacter pulveris

Class: Cofactor biosynthesis. Proteins placed by automatic annotation (unreviewed entries).

Sub-pathway: CoA from (R)-pantothenate
Step 1 of 5: pantothenate kinase (EC 2.7.1.33). Genes: coaA (ACH50_04360, A0A0J8YEB5)
  (R)-pantothenate + ATP = (R)-4'-phosphopantothenate + ADP + H(+) [RHEA:16373]
Step 3 of 5: phosphopantothenoylcysteine decarboxylase (EC 4.1.1.36); phosphopantothenate--cysteine ligase (CTP) (EC 6.3.2.5). Genes: coaBC (ACH50_20740, A0A0J8VG93)
  N-[(R)-4-phosphopantothenoyl]-L-cysteine + H(+) = (R)-4'-phosphopantetheine + CO2 [RHEA:16793]
  (R)-4'-phosphopantothenate + L-cysteine + CTP = N-[(R)-4-phosphopantothenoyl]-L-cysteine + CMP + diphosphate + H(+) [RHEA:19397]
Step 4 of 5: pantetheine-phosphate adenylyltransferase (EC 2.7.7.3). Genes: coaD (ACH50_20765, A0A0J8VG98)
  (R)-4'-phosphopantetheine + ATP + H(+) = 3'-dephospho-CoA + diphosphate [RHEA:19801]
Step 5 of 5: dephospho-CoA kinase (EC 2.7.1.24). Genes: coaE (ACH50_07650, A0A0J8VPK1)
  3'-dephospho-CoA + ATP = ADP + CoA + H(+) [RHEA:18245]
